# Protein homeostasis > proteolysis > metallopeptidase activities > FtsH endopeptidase activities > FtsH plastidial protease complexes

Organism: Acer truncatum
Source: MapMan bin assignment (PLAZA 5.0)

Protein homeostasis > proteolysis > metallopeptidase activities > FtsH endopeptidase activities > FtsH plastidial protease complexes > component FtsH1/2/5/6/8 (2):
- Atru.chr13.158
- Atru.chr6.2755

Protein homeostasis > proteolysis > metallopeptidase activities > FtsH endopeptidase activities > FtsH plastidial protease complexes > component FtsH7/9 (1):
- Atru.chr3.4273

Identifier: 19.4.5.8.2
Parent bin: Protein homeostasis > proteolysis > metallopeptidase activities > FtsH endopeptidase activities
Child terms with annotated genes: Protein homeostasis > proteolysis > metallopeptidase activities > FtsH endopeptidase activities > FtsH plastidial protease complexes > component FtsH1/2/5/6/8 (2); Protein homeostasis > proteolysis > metallopeptidase activities > FtsH endopeptidase activities > FtsH plastidial protease complexes > component FtsH7/9 (1)
